Carbohydrate-active enzymes of one genome, by CAZy family (locus or protein name [GenBank protein]).
Glycoside Hydrolases (GH) in 31 proteins; GlycosylTransferases (GT) in 46 proteins; Carbohydrate Esterases (CE) in 15 proteins; Carbohydrate-Binding Modules (CBM) in 5 proteins

GH3
  KURONO_0215 (BglS) [BAQ04036.1]
  KURONO_0271 (LpqI) [BAQ04092.1]
GH5
  KURONO_3477 [BAQ07256.1]
GH6
  KURONO_0075 (Cela1) [BAQ03896.1]
GH12
  KURONO_1230 (Cela2B) (fragment) [BAQ05036.1]
GH13
  KURONO_2790 (AglA) [BAQ06580.1]
  KURONO_0150 (TreS) [BAQ03971.1]
  KURONO_1502 (GlgE) [BAQ05304.1]
  KURONO_1764 (TreY) [BAQ05563.1]
GH15
  KURONO_2706 [BAQ06498.1]
GH16
  KURONO_0354 [BAQ04175.1]
GH38
  KURONO_0727 (fragment) [BAQ04543.1]
GH57
  KURONO_3407 [BAQ07187.1]
GH65
  KURONO_2261 (Otsb1) [BAQ06057.1]
  KURONO_3819 [BAQ07596.1]
GH76
  KURONO_0409 [BAQ04229.1]
GH77
  KURONO_2008 (MalQ) [BAQ05804.1]
GH92
  KURONO_0651 [BAQ04470.1]
GH183
  KURONO_1977 [BAQ05773.1]
  KURONO_4156 [BAQ07929.1]
GHnc
  KURONO_2120 (RpfC) [BAQ05916.1]
  KURONO_0972 (RpfA) [BAQ04782.1]
  KURONO_1149 (LpqU) [BAQ04956.1]
  KURONO_1392 [BAQ05198.1]
  KURONO_2764 (RpfE) [BAQ06556.1]
  KURONO_4369 [BAQ08137.1]
  KURONO_2689 (RpfD) (fragment) [BAQ06481.1]
  KURONO_2852 [BAQ06639.1]
GT1
  KURONO_1724 [BAQ05523.1]
  KURONO_1726 [BAQ05525.1]
  KURONO_3078 [BAQ06861.1]
  KURONO_3326 [BAQ07108.1]
  KURONO_3329 [BAQ07111.1]
GT2
  KURONO_1696 (fragment) [BAQ05495.1]
  KURONO_3323 [BAQ07105.1]
  KURONO_4068 [BAQ07844.1]
  KURONO_0779 [BAQ04595.1]
  KURONO_1712 [BAQ05511.1]
  KURONO_1714 [BAQ05513.1]
  KURONO_1716 [BAQ05515.1]
  KURONO_1718 [BAQ05517.1]
  KURONO_2313 (Ppm1) [BAQ06109.1]
  KURONO_3676 (Wbbl1) [BAQ07454.1]
  KURONO_4243 [BAQ08011.1]
  KURONO_4247 [BAQ08015.1]
  KURONO_4269 (GlfT) [BAQ08037.1]
  KURONO_0601 [BAQ04421.1]
  KURONO_1725 (Wbbl2) (fragment) [BAQ05524.1]
GT4
  KURONO_3408 [BAQ07188.1]
  KURONO_0257 [BAQ04078.1]
  KURONO_0539 [BAQ04359.1]
  KURONO_0620 (PimB) [BAQ04440.1]
  KURONO_1372 [BAQ05178.1]
  KURONO_2461 [BAQ06256.1]
  KURONO_2941 (PimA) [BAQ06728.1]
  KURONO_1981 [BAQ05777.1]
GT20
  KURONO_3922 (OtsA) [BAQ07699.1]
GT28
  KURONO_2427 (MurG) [BAQ06222.1]
GT35
  KURONO_1503 (GlgP) [BAQ05305.1]
GT39
  KURONO_1127 [BAQ04935.1]
GT51
  KURONO_0062 (Pona1) [BAQ03883.1]
  KURONO_4128 (Pona2) [BAQ07902.1]
GT53
  KURONO_4254 (EmbC) [BAQ08022.1]
  KURONO_4255 (EmbA) [BAQ08023.1]
  KURONO_4256 (EmbB) [BAQ08024.1]
GT81
  KURONO_1368 [BAQ05174.1]
GT83
  KURONO_1839 [BAQ05637.1]
GT85
  KURONO_4253 (fragment) [BAQ08021.1]
GT87
  KURONO_2454 [BAQ06249.1]
  KURONO_1316 (PimE) (fragment) [BAQ05122.1]
GT89
  KURONO_4266 [BAQ08034.1]
GT119
  KURONO_2428 (FtsW) [BAQ06223.1]
  KURONO_0025 (RodA) [BAQ03847.1]
GTnc
  KURONO_3012 [BAQ06795.1]
CE1
  KURONO_1063 (fragment) [BAQ04872.1]
  KURONO_2122 (FbpB) [BAQ05918.1]
  KURONO_4265 (FbpA) [BAQ08033.1]
  KURONO_0153 (FbpC) [BAQ03974.1]
  KURONO_4264 (FbpD) [BAQ08032.1]
CE4
  KURONO_1239 [BAQ05045.1]
CE5
  KURONO_2232 (Cfp21) [BAQ06028.1]
  KURONO_2579 (Cut2) [BAQ06373.1]
  KURONO_3881 (Cut3) [BAQ07658.1]
  KURONO_3882 (Cut4) [BAQ07659.1]
  KURONO_4175 (Cut5B) (fragment) [BAQ07947.1]
  KURONO_4174 (Cut5A) (fragment) [BAQ07946.1]
CE9
  KURONO_3747 (NagA) [BAQ07525.1]
CE14
  KURONO_1219 (McA) [BAQ05025.1]
  KURONO_1328 (MshB) [BAQ05134.1]
CBM13
  KURONO_1601 [BAQ05401.1]
CBM48+GH13
  KURONO_1501 (GlgB) [BAQ05303.1]
  KURONO_1763 (TreZ) [BAQ05562.1]
  KURONO_1765 (TreX) [BAQ05564.1]
CBM50+CBM50+CBM50
  KURONO_1453 [BAQ05259.1]

Name of this entry: Mycobacterium tuberculosis str. Kurono.